MapMan bin: Protein homeostasis > ubiquitin-proteasome system > 26S proteasome > 19S regulatory particle > non-ATPase components > regulatory component RPN8
Species: Fragaria vesca
Database: MapMan bin assignment (PLAZA 5.0)
Identifier: 19.2.5.2.2.7
Parent bin: Protein homeostasis > ubiquitin-proteasome system > 26S proteasome > 19S regulatory particle > non-ATPase components

Genes assigned to this bin (2):
- FvH4_6g11900
- FvH4_7g24080
